Urea cycle in Inhella inkyongensis

Class: Nitrogen metabolism. Proteins placed by automatic annotation (unreviewed entries).

Sub-pathway: L-ornithine and urea from L-arginine
Step 1 of 1: arginase (EC 3.5.3.1). Genes: HNQ51_001626 (A0A840S433)
  L-arginine + H2O = urea + L-ornithine [RHEA:20569]
